Organism: Streptomyces typhae. Proteins placed by automatic annotation (unreviewed entries).

Member: cytochrome-c oxidase (EC 7.1.1.9). Genes: ctaD (GPA10_17345, A0A6L6WYD0), ctaD (GPA10_31230, A0A6L6X5W0)
  4 Fe(II)-[cytochrome c] + O2 + 8 H(+)(in) = 4 Fe(III)-[cytochrome c] + 2 H2O + 4 H(+)(out) [RHEA:11436]

Pathway: oxidative phosphorylation (energy metabolism) in Streptomyces typhae.
